# Pentose and glucuronate interconversions - Salmonella bongori NCTC 12419
KEGG pathway sbg00040
Organism: Salmonella bongori NCTC 12419 (Prokaryotes > Bacteria > Enterobacteria > Salmonella)
The steps and any description are KEGG's general ones. This genome's genes are matched to them by orthology.
Class: Metabolism > Carbohydrate metabolism

[Glucuronate degradation, glucuronate => pyruvate + glyceraldehyde-3P (module M00061, complete in this genome)]
(1) D-Glucuronate <=> D-Fructuronate (R01482, EC 5.3.1.12). Catalysed by glucuronate isomerase: SBG_2733, SBG_2862.
(2) D-Fructuronate <=> D-Mannonate. D-Mannonate + NAD+ <=> D-Fructuronate + NADH + H+ (R02454, EC 1.1.1.57). Catalysed by fructuronate reductase: SBG_1335, uxuB (SBG_2732).
(3) D-Mannonate <=> 2-Dehydro-3-deoxy-D-gluconate. D-Mannonate <=> 2-Dehydro-3-deoxy-D-gluconate + H2O (R05606, EC 4.2.1.8). Catalysed by mannonate dehydratase: uxuA (SBG_2731); mannonate dehydratase: rspA (SBG_1332).
(4) 2-Dehydro-3-deoxy-D-gluconate <=> 2-Dehydro-3-deoxy-6-phospho-D-gluconate. ATP + 2-Dehydro-3-deoxy-D-gluconate <=> ADP + 2-Dehydro-3-deoxy-6-phospho-D-gluconate (R01541, EC 2.7.1.45). Catalysed by 2-dehydro-3-deoxygluconokinase: kdgK (SBG_3207).
(5) 2-Dehydro-3-deoxy-6-phospho-D-gluconate <=> Pyruvate + D-Glyceraldehyde 3-phosphate. 2-Dehydro-3-deoxy-6-phospho-D-gluconate <=> D-Glyceraldehyde 3-phosphate + Pyruvate (R05605, EC 4.1.2.14). Catalysed by 2-dehydro-3-deoxyphosphogluconate aldolase / (4S)-4-hydroxy-2-oxoglutarate aldolase: eda (SBG_1721); 2-dehydro-3-deoxy-phosphogluconate aldolase: SBG_3339.

[Galacturonate degradation, bacteria, galacturonate => pyruvate + glyceraldehyde-3P (module M00631, complete in this genome)]
(1) D-Galacturonate <=> D-Tagaturonate (R01983, EC 5.3.1.12). Catalysed by glucuronate isomerase: SBG_2733, SBG_2862.
(2) D-Tagaturonate => D-Altronate. D-Altronate + NAD+ <=> D-Tagaturonate + NADH + H+ (R02555, EC 1.1.1.58). Catalysed by tagaturonate reductase: uxaB (SBG_1353).
(3) D-Altronate => 2-Dehydro-3-deoxy-D-gluconate. D-Altronate <=> 2-Dehydro-3-deoxy-D-gluconate + H2O (R01540, EC 4.2.1.7). Catalysed by altronate hydrolase: uxaA (SBG_2861).
(4) 2-Dehydro-3-deoxy-D-gluconate <=> 2-Dehydro-3-deoxy-6-phospho-D-gluconate. Reaction R01541 (kdgK), as in step 4 of module M00061.
(5) 2-Dehydro-3-deoxy-6-phospho-D-gluconate <=> Pyruvate + D-Glyceraldehyde 3-phosphate. Reaction R05605 (eda, SBG_3339), as in step 5 of module M00061.

[Further reactions]
  UDP-glucose <=> UDP-glucuronate. UDP-glucose + H2O + 2 NAD+ <=> UDP-glucuronate + 2 NADH + 2 H+ (R00286, EC 1.1.1.22). Catalysed by UDPglucose 6-dehydrogenase: ugd (SBG_1907).
  Xylitol <=> D-Xylulose. Xylitol + NAD+ <=> D-Xylulose + NADH + H+ (R01896, EC 1.1.1.14). Catalysed by L-iditol 2-dehydrogenase: SBG_1140.
  D-Xylulose <=> D-Xylulose 5-phosphate. ATP + D-Xylulose <=> ADP + D-Xylulose 5-phosphate (R01639, EC 2.7.1.17). Catalysed by xylulokinase: xylB (SBG_3254).
  Pectin => Pectate. Pectin + n H2O <=> n Methanol + Pectate (R02362, EC 3.1.1.11). Catalysed by pectinesterase: SBG_0671.
  D-Glucose 1-phosphate => UDP-glucose. UTP + D-Glucose 1-phosphate <=> Diphosphate + UDP-glucose (R00289, EC 2.7.7.9). Catalysed by UTP--glucose-1-phosphate uridylyltransferase: galU (SBG_1614), galF (SBG_1916).
  L-Gulonate <=> D-Fructuronate. L-Gulonate + NAD+ <=> D-Fructuronate + NADH + H+ (R10848, EC 1.1.1.380). Catalysed by L-gulonate 5-dehydrogenase: rspB (SBG_1333).
  3-Dehydro-L-gulonate 6-phosphate => L-Xylulose 5-phosphate. 3-Dehydro-L-gulonate 6-phosphate + H+ <=> L-Xylulose 5-phosphate + CO2 (R07125, EC 4.1.1.85). Catalysed by 3-dehydro-L-gulonate-6-phosphate decarboxylase: sgaH (SBG_3829).
  L-Xylulose <=> L-Xylulose 1-phosphate. ATP + L-Xylulose <=> ADP + L-Xylulose 1-phosphate (R01902, EC 2.7.1.5). Catalysed by rhamnulokinase: rhaB (SBG_3560).
  L-Xylulose 1-phosphate <=> Glycerone phosphate + Glycolaldehyde (R01785, EC 4.1.2.19). Catalysed by rhamnulose-1-phosphate aldolase: rhaD (SBG_3558).
  D-Xylose <=> D-Xylulose (R01432, EC 5.3.1.5). Catalysed by xylose isomerase: xylA (SBG_3255).
  5-Dehydro-4-deoxy-D-glucuronate <=> (4S)-4,6-Dihydroxy-2,5-dioxohexanoate (R04383, EC 5.3.1.17). Catalysed by 4-deoxy-L-threo-5-hexosulose-uronate ketol-isomerase: kduI (SBG_2623).
  2-Dehydro-3-deoxy-D-gluconate <=> (4S)-4,6-Dihydroxy-2,5-dioxohexanoate. 2-Dehydro-3-deoxy-D-gluconate + NAD+ <=> (4S)-4,6-Dihydroxy-2,5-dioxohexanoate + NADH + H+ (R01542, EC 1.1.1.127). Catalysed by 2-dehydro-3-deoxy-D-gluconate 5-dehydrogenase: kduD (SBG_2622).
  D-Ribulose 5-phosphate <=> D-Xylulose 5-phosphate (R01529, EC 5.1.3.1). Catalysed by ribulose-phosphate 3-epimerase: rpe (SBG_3090).
  D-Ribulose <=> D-Ribulose 5-phosphate. ATP + D-Ribulose <=> ADP + D-Ribulose 5-phosphate (R01526, EC 2.7.1.16). Catalysed by L-ribulokinase: araB (SBG_0089).
  L-Arabinose <=> L-Ribulose (R01761, EC 5.3.1.4). Catalysed by L-arabinose isomerase: araA (SBG_0088).
  L-Ribulose <=> L-Ribulose 5-phosphate. ATP + L-Ribulose <=> ADP + L-Ribulose 5-phosphate (R02439, EC 2.7.1.16). Catalysed by L-ribulokinase: araB.
  L-Ribulose 5-phosphate <=> L-Xylulose 5-phosphate (R03244, EC 5.1.3.22). Catalysed by L-ribulose-5-phosphate 3-epimerase: sgaU (SBG_3830).
  L-Ribulose 5-phosphate <=> D-Xylulose 5-phosphate (R05850, EC 5.1.3.4). Catalysed by L-ribulose-5-phosphate 4-epimerase: araD (SBG_0087), sgaE (SBG_3831).

[Compounds on the reference map, across all species]
Pyruvate; 2-Oxoglutarate; UDP-glucose; D-Glucose 1-phosphate; Glycerone phosphate; Glycerol; UDP-glucuronate; D-Xylose; D-Glucuronate; D-Ribulose 5-phosphate; 2-Dehydro-3-deoxy-D-gluconate; D-Arabinose; D-Xylulose 5-phosphate; L-Arabinose; Glycolaldehyde; D-Ribulose; D-Xylulose; L-Xylulose; D-Galacturonate; Xylitol; 2,5-Dioxopentanoate; Pectate; Ribitol; D-Lyxose; D-Xylonate; L-Ribulose; D-Mannonate; L-Arabitol; D-Tagaturonate; 3-Dehydro-L-gulonate; Pectin; CDP-ribitol; L-Gulonate; D-Altronate; D-Fructuronate; D-Ribitol 5-phosphate; L-Ribulose 5-phosphate; L-Lyxose; D-Arabitol; D-Xylonolactone; Digalacturonate; L-Glyceraldehyde; D-Xylono-1,4-lactone; beta-D-Glucuronoside; L-Xylulose 5-phosphate; 2-Dehydro-3-deoxy-D-xylonate; 5-Dehydro-4-deoxy-D-glucuronate; (4S)-4,6-Dihydroxy-2,5-dioxohexanoate; (4R,5S)-4,5,6-Trihydroxy-2,3-dioxohexanoate; D-Glucuronate 1-phosphate; L-Xylonate; L-Lyxonate; 4-(4-Deoxy-alpha-D-gluc-4-enuronosyl)-D-galacturonate; L-Xylulose 1-phosphate; 3-Dehydro-L-gulonate 6-phosphate; L-Galactonate; 2-Dehydro-3-deoxy-L-galactonate; 3,6-Anhydro-alpha-L-galactopyranose; 3,6-Anhydro-L-galactonate; D-Ribulose 1-phosphate; 4-Deoxy-L-threo-hex-4-enopyranuronate

[Modules complete in this genome]
  Glucuronate degradation, glucuronate => pyruvate + glyceraldehyde-3P (M00061)
  Galacturonate degradation, bacteria, galacturonate => pyruvate + glyceraldehyde-3P (M00631)

[Related pathways]
  Glycolysis / Gluconeogenesis; Citrate cycle (TCA cycle); Pentose phosphate pathway; Galactose metabolism; Ascorbate and aldarate metabolism; Amino sugar and nucleotide sugar metabolism; Glycerolipid metabolism; Inositol phosphate metabolism; Riboflavin metabolism
